Clusters of the STRING functional association network
Organism: Cynara cardunculus var. scolymus

Mixed, incl. Ribosomal protein L27e, conserved site, and Ribosomal_L19e: Ccrd_021106, Ccrd_017691, Ccrd_011956, Ccrd_023520, Ccrd_011760
Mitotic Telophase/Cytokinesis, and Smc5-Smc6 complex: Ccrd_024844, Ccrd_024845, Ccrd_024846, Ccrd_008702, Ccrd_008705, Ccrd_008458, Ccrd_007112, Ccrd_006293, Ccrd_006175, Ccrd_005098, Ccrd_005099, Ccrd_004807, Ccrd_002828, Ccrd_000583, Ccrd_021497, Ccrd_021104, Ccrd_020947, Ccrd_020595, Ccrd_019130, Ccrd_018183, Ccrd_018046, Ccrd_017956, Ccrd_015578, Ccrd_014051, Ccrd_013616, Ccrd_012185, Ccrd_012081, Ccrd_012050, Ccrd_009663, Ccrd_009212, Ccrd_001233, Ccrd_021505, Ccrd_017610, Ccrd_012049, Ccrd_025561, Ccrd_026263
Mitotic Telophase/Cytokinesis: Ccrd_024844, Ccrd_024845, Ccrd_024846, Ccrd_008702, Ccrd_008705, Ccrd_008458, Ccrd_006293, Ccrd_005098, Ccrd_005099, Ccrd_002828, Ccrd_021104, Ccrd_020595, Ccrd_019130, Ccrd_018046, Ccrd_017956, Ccrd_015578, Ccrd_013616, Ccrd_012081, Ccrd_012050, Ccrd_009663, Ccrd_009212, Ccrd_001233, Ccrd_017610, Ccrd_012049, Ccrd_025561
Mitotic Telophase/Cytokinesis: Ccrd_024844, Ccrd_024845, Ccrd_008705, Ccrd_006293, Ccrd_005098, Ccrd_005099, Ccrd_002828, Ccrd_021104, Ccrd_019130, Ccrd_018046, Ccrd_017956, Ccrd_015578, Ccrd_013616, Ccrd_012081, Ccrd_012050, Ccrd_009663, Ccrd_009212, Ccrd_001233, Ccrd_012049, Ccrd_025561
Mitotic Telophase/Cytokinesis: Ccrd_024844, Ccrd_024845, Ccrd_005099, Ccrd_021104, Ccrd_019130, Ccrd_018046, Ccrd_017956, Ccrd_013616, Ccrd_012081, Ccrd_012050, Ccrd_009663, Ccrd_009212, Ccrd_001233, Ccrd_012049, Ccrd_025561
Cohesin complex, and SMC loading complex: Ccrd_024844, Ccrd_005099, Ccrd_021104, Ccrd_019130, Ccrd_018046, Ccrd_017956, Ccrd_013616, Ccrd_012081, Ccrd_012050, Ccrd_009212
SMCs flexible hinge, and Replication-born double-strand break repair via sister chromatid exchange: Ccrd_024844, Ccrd_019130, Ccrd_013616, Ccrd_012050, Ccrd_009212
Smc5-Smc6 complex: Ccrd_004807, Ccrd_020947, Ccrd_018183, Ccrd_014051, Ccrd_012185, Ccrd_021505, Ccrd_026263
Mixed, incl. Meiotic DNA double-strand break formation, and DNA endoreduplication: Ccrd_007864, TOP6A, Ccrd_004279, Ccrd_003836, Ccrd_000653, Ccrd_023220, Ccrd_022799, Ccrd_015912, Ccrd_014905, Ccrd_014475, Ccrd_014160, Ccrd_014161, Ccrd_012395, Ccrd_023903, Ccrd_000076, Ccrd_020806, Ccrd_014474, TOP6B
Mixed, incl. Meiotic DNA double-strand break formation, and Homologous chromosome segregation: Ccrd_007864, Ccrd_004279, Ccrd_003836, Ccrd_000653, Ccrd_023220, Ccrd_022799, Ccrd_015912, Ccrd_014905, Ccrd_014475, Ccrd_012395, Ccrd_000076, Ccrd_014474
Meiotic DNA double-strand break formation, and HORMA domain: Ccrd_007864, Ccrd_004279, Ccrd_003836, Ccrd_000653, Ccrd_023220, Ccrd_015912, Ccrd_000076
DNA topoisomerase type II (double strand cut, ATP-hydrolyzing) complex, and DNA-binding protein RHL1: TOP6A, Ccrd_014160, Ccrd_014161, Ccrd_023903, Ccrd_020806, TOP6B
Mixed, incl. Spindle elongation, and Microtubule-associated protein, MAP65/Ase1/PRC1: Ccrd_026008, Ccrd_024815, Ccrd_024604, Ccrd_024003, Ccrd_026745, Ccrd_007071, Ccrd_006792, Ccrd_006971, Ccrd_006614, Ccrd_006348, Ccrd_005764, Ccrd_005460, Ccrd_005504, Ccrd_004967, Ccrd_004047, Ccrd_002845, Ccrd_001503, Ccrd_023466, Ccrd_023354, Ccrd_022075, Ccrd_021763, Ccrd_021751, Ccrd_020688, Ccrd_019682, Ccrd_019412, Ccrd_019413, Ccrd_019159, Ccrd_018613, Ccrd_017688, Ccrd_017333, Ccrd_017335, Ccrd_017100, Ccrd_014933, Ccrd_014755, Ccrd_014448, Ccrd_012990, Ccrd_011195, Ccrd_010917, Ccrd_010375, Ccrd_010144, Ccrd_009580, Ccrd_009556, Ccrd_009478, Ccrd_024341, Ccrd_003396, Ccrd_018612, Ccrd_017334, Ccrd_015680, Ccrd_015372, Ccrd_009067, Ccrd_024282, Ccrd_022607, Ccrd_021761, Ccrd_021762, Ccrd_013012, Ccrd_009460
Mixed, incl. Spindle elongation, and Microtubule-associated protein, MAP65/Ase1/PRC1: Ccrd_026008, Ccrd_024815, Ccrd_024604, Ccrd_024003, Ccrd_026745, Ccrd_006792, Ccrd_006971, Ccrd_006614, Ccrd_006348, Ccrd_005764, Ccrd_005460, Ccrd_005504, Ccrd_004967, Ccrd_004047, Ccrd_002845, Ccrd_023466, Ccrd_022075, Ccrd_021751, Ccrd_020688, Ccrd_019682, Ccrd_019412, Ccrd_019413, Ccrd_019159, Ccrd_017688, Ccrd_017333, Ccrd_017335, Ccrd_017100, Ccrd_014933, Ccrd_014755, Ccrd_014448, Ccrd_012990, Ccrd_011195, Ccrd_010917, Ccrd_010375, Ccrd_010144, Ccrd_009556, Ccrd_024341, Ccrd_003396, Ccrd_018612, Ccrd_017334, Ccrd_015680, Ccrd_015372, Ccrd_009067, Ccrd_024282, Ccrd_022607, Ccrd_021761, Ccrd_021762, Ccrd_013012, Ccrd_009460
Mixed, incl. Spindle elongation, and Microtubule-associated protein, MAP65/Ase1/PRC1: Ccrd_026008, Ccrd_024815, Ccrd_024604, Ccrd_024003, Ccrd_026745, Ccrd_006792, Ccrd_006614, Ccrd_006348, Ccrd_005764, Ccrd_005460, Ccrd_005504, Ccrd_004967, Ccrd_004047, Ccrd_002845, Ccrd_023466, Ccrd_022075, Ccrd_021751, Ccrd_020688, Ccrd_019682, Ccrd_019412, Ccrd_019413, Ccrd_019159, Ccrd_017333, Ccrd_017335, Ccrd_017100, Ccrd_014933, Ccrd_014755, Ccrd_014448, Ccrd_011195, Ccrd_010917, Ccrd_010144, Ccrd_009556, Ccrd_024341, Ccrd_003396, Ccrd_017334, Ccrd_015680, Ccrd_015372, Ccrd_024282, Ccrd_022607, Ccrd_021761, Ccrd_021762, Ccrd_013012, Ccrd_009460
Mixed, incl. Spindle elongation, and Microtubule-associated protein, MAP65/Ase1/PRC1: Ccrd_026008, Ccrd_024815, Ccrd_024003, Ccrd_006792, Ccrd_006614, Ccrd_006348, Ccrd_005764, Ccrd_005460, Ccrd_005504, Ccrd_004967, Ccrd_004047, Ccrd_002845, Ccrd_023466, Ccrd_022075, Ccrd_021751, Ccrd_019682, Ccrd_019412, Ccrd_019413, Ccrd_019159, Ccrd_017333, Ccrd_017100, Ccrd_014933, Ccrd_014755, Ccrd_014448, Ccrd_011195, Ccrd_010917, Ccrd_010144, Ccrd_009556, Ccrd_024341, Ccrd_003396, Ccrd_015680, Ccrd_015372, Ccrd_022607, Ccrd_021761, Ccrd_013012, Ccrd_009460
Mixed, incl. Condensin complex, and Spindle elongation: Ccrd_024815, Ccrd_024003, Ccrd_006792, Ccrd_006614, Ccrd_006348, Ccrd_005764, Ccrd_005460, Ccrd_005504, Ccrd_004967, Ccrd_004047, Ccrd_002845, Ccrd_023466, Ccrd_022075, Ccrd_021751, Ccrd_019682, Ccrd_019159, Ccrd_017100, Ccrd_014933, Ccrd_014755, Ccrd_014448, Ccrd_011195, Ccrd_010917, Ccrd_010144, Ccrd_009556, Ccrd_024341, Ccrd_003396, Ccrd_015372, Ccrd_022607, Ccrd_013012, Ccrd_009460
Condensin complex, and Spindle elongation: Ccrd_024815, Ccrd_024003, Ccrd_006614, Ccrd_006348, Ccrd_005764, Ccrd_005460, Ccrd_005504, Ccrd_004967, Ccrd_004047, Ccrd_002845, Ccrd_023466, Ccrd_021751, Ccrd_019682, Ccrd_019159, Ccrd_014933, Ccrd_014755, Ccrd_014448, Ccrd_011195, Ccrd_010917, Ccrd_009556, Ccrd_003396, Ccrd_022607, Ccrd_013012, Ccrd_009460
Condensin complex: Ccrd_024815, Ccrd_006614, Ccrd_005764, Ccrd_005504, Ccrd_002845, Ccrd_019682, Ccrd_019159, Ccrd_010917, Ccrd_013012, Ccrd_009460
Mitotic chromosome condensation: Ccrd_006614, Ccrd_019159, Ccrd_010917, Ccrd_013012, Ccrd_009460
Spindle elongation, and Microtubule depolymerization: Ccrd_024003, Ccrd_004967, Ccrd_004047, Ccrd_023466, Ccrd_021751, Ccrd_014755, Ccrd_014448, Ccrd_009556
Mixed, incl. Microtubule associated protein (MAP65/ASE1 family), and Microtubule depolymerization: Ccrd_026008, Ccrd_019412, Ccrd_019413, Ccrd_017333, Ccrd_015680, Ccrd_021761
Mixed, incl. Tetratricopeptide repeats, and Plus-end-directed microtubule motor activity: Ccrd_026422, Ccrd_025096, Ccrd_008025, Ccrd_005728, Ccrd_005180, Ccrd_005093, Ccrd_003223, Ccrd_002635, Ccrd_000909, Ccrd_000696, Ccrd_000610, Ccrd_022564, Ccrd_019218, Ccrd_018614, Ccrd_018521, Ccrd_016649, Ccrd_015316, Ccrd_015207, Ccrd_015149, Ccrd_012429, Ccrd_010570, Ccrd_026580, Ccrd_025720, Ccrd_025696, Ccrd_005811, Ccrd_006797, Ccrd_002457, Ccrd_002240, Ccrd_002070, Ccrd_000460, Ccrd_022852, Ccrd_022157, Ccrd_017370, Ccrd_014364, Ccrd_011453, Ccrd_014654
Plus-end-directed microtubule motor activity, and Tetratricopeptide repeats: Ccrd_025096, Ccrd_008025, Ccrd_005728, Ccrd_005180, Ccrd_002635, Ccrd_000909, Ccrd_000696, Ccrd_022564, Ccrd_019218, Ccrd_018521, Ccrd_016649, Ccrd_015316, Ccrd_015149, Ccrd_012429, Ccrd_026580, Ccrd_025720, Ccrd_025696, Ccrd_005811, Ccrd_006797, Ccrd_002457, Ccrd_002070, Ccrd_000460, Ccrd_022852, Ccrd_017370, Ccrd_014654
Mixed, incl. Plus-end-directed microtubule motor activity, and MalT-like TPR region: Ccrd_008025, Ccrd_005180, Ccrd_002635, Ccrd_000909, Ccrd_000696, Ccrd_019218, Ccrd_018521, Ccrd_016649, Ccrd_015316, Ccrd_012429, Ccrd_026580, Ccrd_025720, Ccrd_005811, Ccrd_006797, Ccrd_002457, Ccrd_002070, Ccrd_022852
Mixed, incl. Plus-end-directed microtubule motor activity, and SRP19 protein: Ccrd_008025, Ccrd_005180, Ccrd_002635, Ccrd_000696, Ccrd_018521, Ccrd_016649, Ccrd_012429, Ccrd_005811, Ccrd_006797, Ccrd_002457, Ccrd_022852
MalT-like TPR region, and Plus-end-directed microtubule motor activity: Ccrd_008025, Ccrd_012429, Ccrd_005811, Ccrd_006797, Ccrd_002457
Mixed, incl. TPR repeat-containing thioredoxin TTL1-4, and Ketol-acid reductoisomerase: Ccrd_025096, Ccrd_005728, Ccrd_022564, Ccrd_015149, Ccrd_025696, Ccrd_000460, Ccrd_017370, Ccrd_014654
Mixed, incl. Nucleoporin Nup186/Nup192/Nup205, and BTB And C-terminal Kelch: Ccrd_026422, Ccrd_005093, Ccrd_003223, Ccrd_000610, Ccrd_018614, Ccrd_015207, Ccrd_010570, Ccrd_002240, Ccrd_022157, Ccrd_014364, Ccrd_011453
Mixed, incl. Regulation of leaf formation, and RuvA domain 2-like: Ccrd_003223, Ccrd_015207, Ccrd_010570, Ccrd_002240, Ccrd_014364, Ccrd_011453
G protein activity, and Kinesin-like protein KIF15/KIN-12: Ccrd_007036, Ccrd_021381, Ccrd_024432, Ccrd_019419, Ccrd_020626
Nucleosome core, and Histone H3: Ccrd_024067, Ccrd_025293, Ccrd_025087, Ccrd_007457, Ccrd_006624, Ccrd_004945, Ccrd_003328, Ccrd_002992, Ccrd_022655, Ccrd_021603, Ccrd_020710, Ccrd_020323, Ccrd_020027, Ccrd_019450, Ccrd_019448, Ccrd_009583, Ccrd_016751, Ccrd_016736, Ccrd_016616, Ccrd_014181, Ccrd_013148, Ccrd_012130, Ccrd_009600, Ccrd_020116, Ccrd_026345, Ccrd_021109, Ccrd_021112, Ccrd_019452, Ccrd_017364, Ccrd_017134, Ccrd_015306, Ccrd_014714, Ccrd_013817, Ccrd_013120, Ccrd_012834, Ccrd_024068, Ccrd_007259, Ccrd_002994, Ccrd_022245
Nucleosome core, and Histone H3: Ccrd_024067, Ccrd_025293, Ccrd_025087, Ccrd_007457, Ccrd_006624, Ccrd_004945, Ccrd_002992, Ccrd_022655, Ccrd_021603, Ccrd_020710, Ccrd_020323, Ccrd_009583, Ccrd_016751, Ccrd_016736, Ccrd_016616, Ccrd_014181, Ccrd_013148, Ccrd_012130, Ccrd_009600, Ccrd_020116, Ccrd_026345, Ccrd_021109, Ccrd_021112, Ccrd_019452, Ccrd_017364, Ccrd_017134, Ccrd_015306, Ccrd_014714, Ccrd_013817, Ccrd_013120, Ccrd_012834, Ccrd_007259, Ccrd_002994, Ccrd_022245
Nucleosome core, and Histone H3: Ccrd_024067, Ccrd_025293, Ccrd_025087, Ccrd_007457, Ccrd_006624, Ccrd_004945, Ccrd_021603, Ccrd_020710, Ccrd_009583, Ccrd_016736, Ccrd_016616, Ccrd_014181, Ccrd_013148, Ccrd_012130, Ccrd_026345, Ccrd_021109, Ccrd_021112, Ccrd_019452, Ccrd_017364, Ccrd_017134, Ccrd_015306, Ccrd_014714, Ccrd_013817, Ccrd_013120, Ccrd_012834, Ccrd_007259, Ccrd_002994, Ccrd_022245
Condensation of Prophase Chromosomes, and Histone H3: Ccrd_024067, Ccrd_025293, Ccrd_025087, Ccrd_007457, Ccrd_004945, Ccrd_009583, Ccrd_016736, Ccrd_014181, Ccrd_013148, Ccrd_012130, Ccrd_026345, Ccrd_021109, Ccrd_021112, Ccrd_017364, Ccrd_015306, Ccrd_013817, Ccrd_013120, Ccrd_012834, Ccrd_007259, Ccrd_002994, Ccrd_022245
Mixed, incl. CENP-T/Histone H4, histone fold, and Histone H3: Ccrd_025293, Ccrd_025087, Ccrd_009583, Ccrd_014181, Ccrd_013148, Ccrd_026345, Ccrd_021109, Ccrd_017364, Ccrd_015306, Ccrd_013120, Ccrd_012834, Ccrd_007259, Ccrd_002994
Mixed, incl. Snf2-ATP coupling, chromatin remodelling complex, and TATA box binding protein associated factor (TAF), histone-like fold domain: Ccrd_025293, Ccrd_021109, Ccrd_017364, Ccrd_013120, Ccrd_007259
Mixed, incl. Ribosomal protein L14, and Ribosomal protein L36e: Ccrd_005539, Ccrd_003648, Ccrd_003738, Ccrd_003453, Ccrd_000668, Ccrd_000010, Ccrd_016132, Ccrd_009834, Ccrd_000727, Ccrd_025688
Mixed, incl. Associated with SET domains, and Histone H4: Ccrd_024067, Ccrd_004945, Ccrd_021112, Ccrd_013817, Ccrd_022245
Mixed, incl. Ribosomal protein L14, and Ribosomal protein L36e: Ccrd_005539, Ccrd_003648, Ccrd_003453, Ccrd_000668, Ccrd_009834
